# Coenzyme metabolism > chlorophyll metabolism > chlorophyll biosynthesis > magnesium-chelatase complex > accessory component GUN4

Organism: Ananas comosus
Source: MapMan bin assignment (PLAZA 5.0)

Genes assigned to this bin (1):
- Aco003456

Identifier: 7.13.1.1.4
Parent bin: Coenzyme metabolism > chlorophyll metabolism > chlorophyll biosynthesis > magnesium-chelatase complex
